Transport, Outer Membrane in Pedobacter psychrophilus CCM 8644
Subsystem of EMBL GEMs Pedobacter psychrophilus CCM 8644, a genome-scale metabolic model of Pedobacter psychrophilus CCM 8644. It holds 17 reactions and 9 genes.
The model file names no subsystems; reactions are grouped by the subsystem or pathway that their identifiers have in BiGG, VMH, KEGG or MetaCyc, so a group may be only a fragment of its pathway.

reaction | equation | compartment | EC | gene rule | PMID
3_4DHBZt2: 3,4DHBZt2 | 3,4-Dihydroxybenzoate [extracellular space] <=> 3,4-Dihydroxybenzoate [periplasm] | several | - | WP_068820615.1 | -
3OXOADPt_ex: 3OXOADPt LPAREN ex RPAREN | 3-Oxoadipate [extracellular space] <=> 3-Oxoadipate [periplasm] | several | - | - | -
BZtex: Benzoate transport via diffusion (extracellular to periplasm) | Benzoate [extracellular space] <=> Benzoate [periplasm] | several | - | WP_068821610.1 or WP_068823156.1 | -
CHOLS_ex: CHOLS LPAREN ex RPAREN | Choline sulfate [extracellular space] <=> Choline sulfate [periplasm] | several | - | WP_068821626.1 | -
FE3HOXtonex: Fe(III)hydroxamine transport via ton system (extracellular) | Fe(III)hydroxamate [extracellular space] + H+ [periplasm] => H+ [cytosol] + Fe(III)hydroxamate [periplasm] | several | - | - | -
FEENTERtonex: Fe-enterobactin transport via ton system (extracellular) | Fe-enterobactin [extracellular space] + H+ [periplasm] => H+ [cytosol] + Fe-enterobactin [periplasm] | several | - | - | -
GUAtex: Guanine transport via diffusion (extracellular to periplasm) | Guanine [extracellular space] <=> Guanine [periplasm] | several | - | WP_068821610.1 or WP_068823156.1 | -
HPAtex: 4-hydroxyphenylacetate transport via diffusion (extracellular to periplasm) | 4-Hydroxyphenylacetate [extracellular space] <=> 4-Hydroxyphenylacetate [periplasm] | several | - | WP_068822785.1 | -
K2L4Atex: KDO(2)-lipid IV A transport via vector (periplasm to extracellular) | KDO(2)-lipid IV(A) [periplasm] => KDO(2)-lipid IV(A) [extracellular space] | several | - | - | -
OXFOtex: Oxalate:Formate antiporter (extracellular to periplasm) | Oxalate [extracellular space] <=> Oxalate [periplasm] | several | - | WP_068821610.1 or WP_068823156.1 | -
PHEMEtiex: Protoheme transport irreversible out via diffusion (periplasm to extracellular) | Protoheme [periplasm] => Protoheme [extracellular space] | several | - | - | -
SALCHS4FEtonex: Salmochelin S4 Fe III transport via ton system extracellular | H+ [periplasm] + Salmochelin-S4-Fe-III [extracellular space] => H+ [cytosol] + Salmochelin-S4-Fe-III [periplasm] | several | - | - | -
TOLtex: Toluene  outer membrane porin transport | Toluene [extracellular space] <=> Toluene [periplasm] | several | - | WP_068821610.1 or WP_068823156.1 | -
NOVBCNtex: Novobiocin transport via diffusion (extracellular to periplasm) | Novobiocin [extracellular space] <=> Novobiocin [periplasm] | several | - | none (spontaneous) | -
NOVBCNtpp: Novobiocin transport via TolC system | H+ [periplasm] + Novobiocin [periplasm] => H+ [cytosol] + Novobiocin [extracellular space] | several | - | (WP_068821978.1 and WP_068822301.1 and WP_068822302.1) or (WP_068822300.1 and WP_068822301.1 and WP_068822302.1) | -
RFAMPtex: Rifampin transport via diffusion (extracellular to periplasm) | Rifampin [extracellular space] <=> Rifampin [periplasm] | several | - | none (spontaneous) | -
RFAMPtpp: Rifampin transport via TolC system | H+ [periplasm] + Rifampin [periplasm] => H+ [cytosol] + Rifampin [extracellular space] | several | - | (WP_068821978.1 and WP_068822301.1 and WP_068822302.1) or (WP_068822300.1 and WP_068822301.1 and WP_068822302.1) | -

Genes: WP_068820615.1, WP_068821610.1, WP_068823156.1, WP_068821626.1, WP_068822785.1, WP_068821978.1, WP_068822301.1, WP_068822302.1, WP_068822300.1